A KEGG organism pathway
Organism: Shewanella xiamenensis (Prokaryotes > Bacteria > other Gammaproteobacteria > Shewanella)
Genes are placed on KEGG's reference pathway by orthology. The organism may not use every step.

[Genes]
* secY (MKD32_01170): preprotein translocase subunit SecY [K03076]
* secE (MKD32_01005): preprotein translocase subunit SecE [K03073]
* secG (MKD32_15470): preprotein translocase subunit SecG [K03075]
* secD (MKD32_07270): protein translocase subunit SecD [K03072]
* secD (MKD32_15510): protein translocase subunit SecD [K03072]
* secF (MKD32_07275): protein translocase subunit SecF [K03074]
* secF (MKD32_15505): protein translocase subunit SecF [K03074]
* yajC (MKD32_07265): preprotein translocase subunit YajC [K03210]
* yidC (MKD32_20615): membrane protein insertase YidC [K03217]
* secA (MKD32_02530): preprotein translocase subunit SecA [K03070; EC 7.4.2.8]
* secB (MKD32_00235): protein-export chaperone SecB [K03071]
* ffh (MKD32_14795): signal recognition particle protein [K03106; EC 3.6.5.4]
* ffs (MKD32_12875): signal recognition particle sRNA small type [K01983]
* ftsY (MKD32_19675): signal recognition particle-docking protein FtsY [K03110]
* tatA (MKD32_02590): Sec-independent protein translocase subunit TatA [K03116]
* tatB (MKD32_02585): Sec-independent protein translocase protein TatB [K03117]
* tatC (MKD32_02580): twin-arginine translocase subunit TatC [K03118]
* lepB (MKD32_14845): signal peptidase I [K03100; EC 3.4.21.89]
* lspA (MKD32_05215): signal peptidase II [K03101; EC 3.4.23.36]

Name of this pathway: Protein export - Shewanella xiamenensis
KEGG pathway sxm03060
Class: Genetic Information Processing > Folding, sorting and degradation
